Organism: Homo sapiens

Predicted complexes listed under this subunit:
- ABCC3, [this subunit] [hu.MAP, hu.MAP2]

Subunit: ATP9A